Peptidoglycan recycling in Sphaerisporangium krabiense

Class: Cell wall biogenesis. Proteins placed by automatic annotation (unreviewed entries).

Member: anhydro-N-acetylmuramic acid kinase (EC 2.7.1.170). Genes: anmK (BJ981_005565, A0A7W8Z9C2)
  1,6-anhydro-N-acetyl-beta-muramate + ATP + H2O = N-acetyl-D-muramate 6-phosphate + ADP + H(+) [RHEA:24952]
